Organism: Rhizobium giardinii. Proteins placed by automatic annotation (unreviewed entries).

Sub-pathway: L-histidine from 5-phospho-alpha-D-ribose 1-diphosphate
Step 1 of 9: ATP phosphoribosyltransferase (EC 2.4.2.17). Genes: hisG (GGD55_005282, A0A7W8UG16)
  1-(5-phospho-beta-D-ribosyl)-ATP + diphosphate = 5-phospho-alpha-D-ribose 1-diphosphate + ATP [RHEA:18473]
Step 2 of 9: phosphoribosyl-ATP diphosphatase (EC 3.6.1.31). Genes: hisE (GGD55_005997, A0A7W8UJB9)
  1-(5-phospho-beta-D-ribosyl)-ATP + H2O = 1-(5-phospho-beta-D-ribosyl)-5'-AMP + diphosphate + H(+) [RHEA:22828]
Step 3 of 9: phosphoribosyl-AMP cyclohydrolase (EC 3.5.4.19); phosphoribosyl-ATP diphosphatase (EC 3.6.1.31). Genes: hisI (GGD55_004774, A0A7W8XBS2)
  1-(5-phospho-beta-D-ribosyl)-5'-AMP + H2O = 1-(5-phospho-beta-D-ribosyl)-5-[(5-phospho-beta-D-ribosylamino)methylideneamino]imidazole-4-carboxamide [RHEA:20049]
  1-(5-phospho-beta-D-ribosyl)-ATP + H2O = 1-(5-phospho-beta-D-ribosyl)-5'-AMP + diphosphate + H(+) [RHEA:22828]
Step 4 of 9: 1-(5-phosphoribosyl)-5-[(5-phosphoribosylamino)methylideneamino]imidazole-4-carboxamide isomerase (EC 5.3.1.16). Genes: hisA (GGD55_005999, A0A7W8XBZ9)
  1-(5-phospho-beta-D-ribosyl)-5-[(5-phospho-beta-D-ribosylamino)methylideneamino]imidazole-4-carboxamide = 5-[(5-phospho-1-deoxy-D-ribulos-1-ylimino)methylamino]-1-(5-phospho-beta-D-ribosyl)imidazole-4-carboxamide [RHEA:15469]
Step 5 of 9: imidazole glycerol-phosphate synthase (EC 4.3.2.10). Genes: hisF (GGD55_005998, A0A7W8UH34)
  5-[(5-phospho-1-deoxy-D-ribulos-1-ylimino)methylamino]-1-(5-phospho-beta-D-ribosyl)imidazole-4-carboxamide + L-glutamine = D-erythro-1-(imidazol-4-yl)glycerol 3-phosphate + 5-amino-1-(5-phospho-beta-D-ribosyl)imidazole-4-carboxamide + L-glutamate + H(+) [RHEA:24793]
Step 5 of 9: imidazole glycerol-phosphate synthase (EC 4.3.2.10); glutaminase (EC 3.5.1.2). Genes: hisH (GGD55_006000, A0A7W8XCU7)
  5-[(5-phospho-1-deoxy-D-ribulos-1-ylimino)methylamino]-1-(5-phospho-beta-D-ribosyl)imidazole-4-carboxamide + L-glutamine = D-erythro-1-(imidazol-4-yl)glycerol 3-phosphate + 5-amino-1-(5-phospho-beta-D-ribosyl)imidazole-4-carboxamide + L-glutamate + H(+) [RHEA:24793]
  L-glutamine + H2O = L-glutamate + NH4(+) [RHEA:15889]
Step 6 of 9: imidazoleglycerol-phosphate dehydratase (EC 4.2.1.19). Genes: hisB (GGD55_006002, A0A7W8XAD3)
  D-erythro-1-(imidazol-4-yl)glycerol 3-phosphate = 3-(imidazol-4-yl)-2-oxopropyl phosphate + H2O [RHEA:11040]
Step 7 of 9: histidinol-phosphate transaminase (EC 2.6.1.9). Genes: hisC (GGD55_001904, A0A7W8U9B2), hisC (GGD55_003507, A0A7W8X9L5)
  L-histidinol phosphate + 2-oxoglutarate = 3-(imidazol-4-yl)-2-oxopropyl phosphate + L-glutamate [RHEA:23744]
Step 8 of 9: histidinol-phosphatase (EC 3.1.3.15). Genes: GGD55_002062 (A0A7W8X990)
  L-histidinol phosphate + H2O = L-histidinol + phosphate [RHEA:14465]
Step 9 of 9: histidinol dehydrogenase (EC 1.1.1.23). Genes: hisD (GGD55_000474, A0A7W8U6T2)
  L-histidinol + 2 NAD(+) + H2O = L-histidine + 2 NADH + 3 H(+) [RHEA:20641]

Not placed at a step:
Other members. Genes: hisZ (GGD55_005281, A0A7W8UH77)

Pathway: L-histidine biosynthesis (amino-acid biosynthesis) in Rhizobium giardinii.
